One subsystem of EMBL GEMs Thalassospira australica NP3b2, a genome-scale metabolic model of Thalassospira australica NP3b2: 3 reactions and 6 genes.
The model file names no subsystems; reactions are grouped by the subsystem or pathway that their identifiers have in BiGG, VMH, KEGG or MetaCyc, so a group may be only a fragment of its pathway.

reaction | equation | compartment | EC | gene rule | PMID
Alcohol dehydrogenase  glycerol  NADP | D-Glyceraldehyde + H+ + NADPH => Glycerol + NADP+ | cytosol | 1.1.1.72 | WP_033067613.1 | -
Dihydroxyacetone kinase | ATP + Dihydroxyacetone => ADP + Dihydroxyacetone phosphate + H+ | cytosol | 2.7.1.29 | WP_033066927.1 or WP_033068162.1 or WP_033069096.1 | -
D-Glyceraldehyde dehydrogenase | D-Glyceraldehyde + H2O + NAD+ => (R)-Glycerate + 2 H+ + NADH | cytosol | 1.2.1.3 | WP_033067661.1 or WP_033069732.1 | -

Subsystem: Glycerolipid metabolism